Clusters of the STRING functional association network
Organism: Microdochium bolleyi

Mixed, incl. Flavin monooxygenase-like, and Oryzines biosynthesis cluster protein J/Cupin-domain-containing oxidoreductase virC-like: A0A136IIS2 (Uncharacterized protein); A0A136IK78 (Cupin_2 domain-containing protein); A0A136IKC1 (FAD_binding_3 domain-containing protein); A0A136IKR0 (Uncharacterized protein); A0A136IL22 (Uncharacterized protein); A0A136ILC6 (Uncharacterized protein); A0A136ILS2 (Putative flavin-binding monooxygenase); A0A136IN13 (Uncharacterized protein); A0A136IP39 (Alpha/Beta hydrolase protein); A0A136IPE7 (Uncharacterized protein); A0A136IPY0 (Uncharacterized protein); A0A136IR71 (Alpha/Beta hydrolase protein); A0A136ISN6 (Fungal-specific transcription factor domain-domain-containing protein); A0A136IUS1 (Beta-lactamase-like protein); A0A136IY88 (Alpha/Beta hydrolase protein); A0A136J2Y8 (Uncharacterized protein); A0A136J369 (Cyclohexanone monooxygenase); A0A136J5U3 (AB hydrolase-1 domain-containing protein); A0A136JGB8 (Monooxygenase); A0A136JGK0 (Alpha/beta hydrolase fold-3 domain-containing protein); A0A136JJI5 (Putative flavin-binding monooxygenase)
Mixed, incl. Lipase, GDXG, putative serine active site, and Lysophospholipid acyltransferase activity: A0A136IIS2 (Uncharacterized protein); A0A136IL22 (Uncharacterized protein); A0A136ILC6 (Uncharacterized protein); A0A136ILS2 (Putative flavin-binding monooxygenase); A0A136IP39 (Alpha/Beta hydrolase protein); A0A136IR71 (Alpha/Beta hydrolase protein); A0A136IY88 (Alpha/Beta hydrolase protein); A0A136J369 (Cyclohexanone monooxygenase); A0A136J5U3 (AB hydrolase-1 domain-containing protein); A0A136JGK0 (Alpha/beta hydrolase fold-3 domain-containing protein); A0A136JJI5 (Putative flavin-binding monooxygenase)
Mixed, incl. Short-chain dehydrogenase/reductase, conserved site, and Succinate-semialdehyde dehydrogenase (NAD+) activity: A0A136II51 (ANK_REP_REGION domain-containing protein); A0A136IIB8 (ANK_REP_REGION domain-containing protein); A0A136IID1 (Aldehyde/histidinol dehydrogenase); A0A136IJ32 (Uncharacterized protein); A0A136IJ54 (Pfs, NACHT and ankyrin domain protein); A0A136IJB4 (Aldehyde dehydrogenase domain-containing protein); A0A136IJG8 (ANK_REP_REGION domain-containing protein); A0A136IJL0 (Uncharacterized protein); A0A136IL49 (Gluconate 5-dehydrogenase); A0A136ILD4 (Uncharacterized protein); A0A136IMM7 (D-arabinitol 2-dehydrogenase); A0A136IMN6 (Uncharacterized protein); A0A136IMP2 (Ankyrin repeat-containing domain protein); A0A136IN48 (PNP_UDP_1 domain-containing protein); A0A136IN74 (3-oxoacyl-reductase); A0A136INN4 (Uncharacterized protein); A0A136IP20 (Uncharacterized protein); A0A136IPF1 (3-oxoacyl-reductase); A0A136IPH4 (Rhamnolipids biosynthesis 3-oxoacyl-reductase); A0A136ISD8 (ANK_REP_REGION domain-containing protein); A0A136ISK4 (Aldehyde/histidinol dehydrogenase); A0A136ISM2 (Uncharacterized protein); A0A136ISP0 (Uncharacterized protein); A0A136ISQ1 (Short chain dehydrogenase); A0A136ISX8 (Uncharacterized protein); A0A136ITA3 (Chaperonin 10-like protein); A0A136ITH6 (Uncharacterized protein); A0A136IV28 (Alpha/Beta hydrolase protein); A0A136IYJ2 (Uncharacterized protein); A0A136IYM3 (Ankyrin repeat-containing domain protein); A0A136IYN8 (3-hydroxyacyl-CoA dehydrogenase type-2); A0A136IYX9 (3-oxoacyl-reductase); A0A136IZ33 (Uncharacterized protein); A0A136IZ74 (Short chain dehydrogenase); A0A136IZC5 (Uncharacterized protein); A0A136J3G3 (Uncharacterized protein); A0A136J4K9 (Uncharacterized protein); A0A136J6H0 (Uncharacterized protein); A0A136J8J5 (Short chain dehydrogenase); A0A136J8V6 (3-oxoacyl-acyl-carrier-protein reductase); A0A136J9S3 (Uncharacterized protein); A0A136JA88 (Uncharacterized protein); A0A136JB86 (PKS_ER domain-containing protein); A0A136JE10 (Ankyrin repeat-containing domain protein); A0A136JEZ3 (Uncharacterized protein); A0A136JFK2 (Uncharacterized protein); A0A136JGD3 (BcABA4); A0A136JGT3 (Uncharacterized protein); A0A136JGZ2 (Uncharacterized protein); A0A136JHT5 (Uncharacterized protein); A0A136JJL9 (3-oxoacyl-reductase)
Lysophospholipid acyltransferase activity, and Caveola: A0A136IIS2 (Uncharacterized protein); A0A136ILS2 (Putative flavin-binding monooxygenase); A0A136IR71 (Alpha/Beta hydrolase protein); A0A136J369 (Cyclohexanone monooxygenase); A0A136J5U3 (AB hydrolase-1 domain-containing protein)
Short-chain dehydrogenase/reductase, conserved site, and ANK repeat: A0A136II51 (ANK_REP_REGION domain-containing protein); A0A136IIB8 (ANK_REP_REGION domain-containing protein); A0A136IJ32 (Uncharacterized protein); A0A136IJ54 (Pfs, NACHT and ankyrin domain protein); A0A136IJG8 (ANK_REP_REGION domain-containing protein); A0A136IJL0 (Uncharacterized protein); A0A136IL49 (Gluconate 5-dehydrogenase); A0A136ILD4 (Uncharacterized protein); A0A136IMM7 (D-arabinitol 2-dehydrogenase); A0A136IMN6 (Uncharacterized protein); A0A136IMP2 (Ankyrin repeat-containing domain protein); A0A136IN48 (PNP_UDP_1 domain-containing protein); A0A136INN4 (Uncharacterized protein); A0A136IP20 (Uncharacterized protein); A0A136IPF1 (3-oxoacyl-reductase); A0A136IPH4 (Rhamnolipids biosynthesis 3-oxoacyl-reductase); A0A136ISD8 (ANK_REP_REGION domain-containing protein); A0A136ISM2 (Uncharacterized protein); A0A136ISP0 (Uncharacterized protein); A0A136ISQ1 (Short chain dehydrogenase); A0A136ISX8 (Uncharacterized protein); A0A136ITH6 (Uncharacterized protein); A0A136IYJ2 (Uncharacterized protein); A0A136IYM3 (Ankyrin repeat-containing domain protein); A0A136IYN8 (3-hydroxyacyl-CoA dehydrogenase type-2); A0A136IYX9 (3-oxoacyl-reductase); A0A136IZ33 (Uncharacterized protein); A0A136IZ74 (Short chain dehydrogenase); A0A136IZC5 (Uncharacterized protein); A0A136J3G3 (Uncharacterized protein); A0A136J4K9 (Uncharacterized protein); A0A136J6H0 (Uncharacterized protein); A0A136J8J5 (Short chain dehydrogenase); A0A136J8V6 (3-oxoacyl-acyl-carrier-protein reductase); A0A136J9S3 (Uncharacterized protein); A0A136JA88 (Uncharacterized protein); A0A136JE10 (Ankyrin repeat-containing domain protein); A0A136JEZ3 (Uncharacterized protein); A0A136JFK2 (Uncharacterized protein); A0A136JGD3 (BcABA4); A0A136JGT3 (Uncharacterized protein); A0A136JGZ2 (Uncharacterized protein); A0A136JHT5 (Uncharacterized protein); A0A136JJL9 (3-oxoacyl-reductase)
Short-chain dehydrogenase/reductase, conserved site, and ANK repeat: A0A136II51 (ANK_REP_REGION domain-containing protein); A0A136IIB8 (ANK_REP_REGION domain-containing protein); A0A136IJ32 (Uncharacterized protein); A0A136IJ54 (Pfs, NACHT and ankyrin domain protein); A0A136IJG8 (ANK_REP_REGION domain-containing protein); A0A136IJL0 (Uncharacterized protein); A0A136IL49 (Gluconate 5-dehydrogenase); A0A136ILD4 (Uncharacterized protein); A0A136IMM7 (D-arabinitol 2-dehydrogenase); A0A136IMN6 (Uncharacterized protein); A0A136IMP2 (Ankyrin repeat-containing domain protein); A0A136IN48 (PNP_UDP_1 domain-containing protein); A0A136INN4 (Uncharacterized protein); A0A136IPH4 (Rhamnolipids biosynthesis 3-oxoacyl-reductase); A0A136ISD8 (ANK_REP_REGION domain-containing protein); A0A136ISP0 (Uncharacterized protein); A0A136ISQ1 (Short chain dehydrogenase); A0A136IYJ2 (Uncharacterized protein); A0A136IYM3 (Ankyrin repeat-containing domain protein); A0A136IYN8 (3-hydroxyacyl-CoA dehydrogenase type-2); A0A136IYX9 (3-oxoacyl-reductase); A0A136IZ33 (Uncharacterized protein); A0A136IZC5 (Uncharacterized protein); A0A136J3G3 (Uncharacterized protein); A0A136J4K9 (Uncharacterized protein); A0A136J8J5 (Short chain dehydrogenase); A0A136J8V6 (3-oxoacyl-acyl-carrier-protein reductase); A0A136J9S3 (Uncharacterized protein); A0A136JA88 (Uncharacterized protein); A0A136JE10 (Ankyrin repeat-containing domain protein); A0A136JEZ3 (Uncharacterized protein); A0A136JFK2 (Uncharacterized protein); A0A136JGD3 (BcABA4); A0A136JGZ2 (Uncharacterized protein); A0A136JHT5 (Uncharacterized protein); A0A136JJL9 (3-oxoacyl-reductase)
Oryzines biosynthesis cluster protein J/Cupin-domain-containing oxidoreductase virC-like, and Acetoacetate decarboxylase domain superfamily: A0A136IK78 (Cupin_2 domain-containing protein); A0A136IKC1 (FAD_binding_3 domain-containing protein); A0A136IN13 (Uncharacterized protein); A0A136IPE7 (Uncharacterized protein); A0A136IPY0 (Uncharacterized protein); A0A136J2Y8 (Uncharacterized protein)
Short-chain dehydrogenase/reductase, conserved site, and Phosphorylase superfamily: A0A136II51 (ANK_REP_REGION domain-containing protein); A0A136IIB8 (ANK_REP_REGION domain-containing protein); A0A136IJ32 (Uncharacterized protein); A0A136IJ54 (Pfs, NACHT and ankyrin domain protein); A0A136IJG8 (ANK_REP_REGION domain-containing protein); A0A136IJL0 (Uncharacterized protein); A0A136ILD4 (Uncharacterized protein); A0A136IMM7 (D-arabinitol 2-dehydrogenase); A0A136IMN6 (Uncharacterized protein); A0A136IN48 (PNP_UDP_1 domain-containing protein); A0A136INN4 (Uncharacterized protein); A0A136IPH4 (Rhamnolipids biosynthesis 3-oxoacyl-reductase); A0A136ISD8 (ANK_REP_REGION domain-containing protein); A0A136ISP0 (Uncharacterized protein); A0A136ISQ1 (Short chain dehydrogenase); A0A136IYJ2 (Uncharacterized protein); A0A136IYM3 (Ankyrin repeat-containing domain protein); A0A136IYX9 (3-oxoacyl-reductase); A0A136IZ33 (Uncharacterized protein); A0A136J3G3 (Uncharacterized protein); A0A136J4K9 (Uncharacterized protein); A0A136J8J5 (Short chain dehydrogenase); A0A136J9S3 (Uncharacterized protein); A0A136JA88 (Uncharacterized protein); A0A136JE10 (Ankyrin repeat-containing domain protein); A0A136JEZ3 (Uncharacterized protein); A0A136JFK2 (Uncharacterized protein); A0A136JGD3 (BcABA4); A0A136JGZ2 (Uncharacterized protein); A0A136JHT5 (Uncharacterized protein); A0A136JJL9 (3-oxoacyl-reductase)
Flavin monooxygenase-like, and Epoxide hydrolase: A0A136IIE8 (Putative dimethylaniline monooxygenase); A0A136IPI6 (Epoxide hydrolase); A0A136IQW0 (Putative valacyclovir hydrolase); A0A136IS83 (Beta-lactamase-like protein); A0A136IYS6 (Putative dimethylaniline monooxygenase); A0A136J8Z8 (Putative monooxygenase)
Mixed, incl. Protein heterooligomerization, and Estradiol 17-beta-dehydrogenase activity: A0A136II51 (ANK_REP_REGION domain-containing protein); A0A136IIB8 (ANK_REP_REGION domain-containing protein); A0A136IJ32 (Uncharacterized protein); A0A136IJG8 (ANK_REP_REGION domain-containing protein); A0A136IMM7 (D-arabinitol 2-dehydrogenase); A0A136IMN6 (Uncharacterized protein); A0A136IN48 (PNP_UDP_1 domain-containing protein); A0A136ISQ1 (Short chain dehydrogenase); A0A136IYM3 (Ankyrin repeat-containing domain protein); A0A136IYX9 (3-oxoacyl-reductase); A0A136IZ33 (Uncharacterized protein); A0A136J4K9 (Uncharacterized protein); A0A136J9S3 (Uncharacterized protein); A0A136JA88 (Uncharacterized protein); A0A136JEZ3 (Uncharacterized protein); A0A136JGD3 (BcABA4); A0A136JGZ2 (Uncharacterized protein)
Mixed, incl. Protein heterooligomerization, and Estradiol 17-beta-dehydrogenase activity: A0A136II51 (ANK_REP_REGION domain-containing protein); A0A136IJ32 (Uncharacterized protein); A0A136IMN6 (Uncharacterized protein); A0A136ISQ1 (Short chain dehydrogenase); A0A136IYX9 (3-oxoacyl-reductase); A0A136IZ33 (Uncharacterized protein); A0A136J4K9 (Uncharacterized protein); A0A136JA88 (Uncharacterized protein); A0A136JEZ3 (Uncharacterized protein); A0A136JGD3 (BcABA4); A0A136JGZ2 (Uncharacterized protein)
Mixed, incl. Metallo-beta-lactamase superfamily, and Flavin-binding monooxygenase-like: A0A136IJS2 (Metallo-beta-lactamase superfamily protein); A0A136IQ05 (Uncharacterized protein); A0A136IQK6 (Uncharacterized protein); A0A136IU07 (Metallo-beta-lactamase superfamily protein); A0A136J562 (Uncharacterized protein); A0A136JBK0 (Dimethylaniline monooxygenase)
Protein heterooligomerization, and Rhamnose metabolic process: A0A136ISQ1 (Short chain dehydrogenase); A0A136IYX9 (3-oxoacyl-reductase); A0A136J4K9 (Uncharacterized protein); A0A136JA88 (Uncharacterized protein); A0A136JGD3 (BcABA4)
ABC-type transporter activity, and Arsenite transmembrane transporter activity: A0A136II80 (Pkinase_fungal domain-containing protein); A0A136IIZ0 (Uncharacterized protein); A0A136IJG9 (Uncharacterized protein); A0A136IJV8 (ABC transporter type 1, transmembrane domain-containing protein); A0A136IK43 (ABC transporter); A0A136IKB4 (Uncharacterized protein); A0A136IKC3 (Pkinase_fungal domain-containing protein); A0A136IKH4 (Uncharacterized protein); A0A136IKY2 (Putative ABC transporter); A0A136IL57 (Pkinase_fungal domain-containing protein); A0A136IL73 (Pkinase_fungal domain-containing protein); A0A136ILD7 (P-loop containing nucleoside triphosphate hydrolase protein); A0A136ILS1 (Pkinase_fungal domain-containing protein); A0A136IM74 (Family 93 glycoside hydrolase); A0A136IMV1 (Sodium bile acid symporter family-domain-containing protein); A0A136ING9 (Uncharacterized protein); A0A136INI4 (Intradiol ring-cleavage dioxygenase); A0A136INS6 (Uncharacterized protein); A0A136IQA1 (ABC transporter); A0A136IQH1 (ABC-2 type transporter-domain-containing protein); A0A136IQV0 (Zn(2)-C6 fungal-type domain-containing protein); A0A136IR32 (Brefeldin A resistance protein); A0A136IRE9 (Sodium bile acid symporter family-domain-containing protein); A0A136ISE8 (Uncharacterized protein); A0A136ISH0 (P-loop containing nucleoside triphosphate hydrolase protein); A0A136ISY0 (Alpha/beta hydrolase fold-1); A0A136ITD3 (Zn(2)-C6 fungal-type domain-containing protein); A0A136ITF1 (Putative ABC transporter); A0A136IUR1 (Uncharacterized protein); A0A136IUY3 (ABC2_membrane domain-containing protein); A0A136IVA1 (P-loop containing nucleoside triphosphate hydrolase protein); A0A136IVF5 (ABC transporter domain-containing protein); A0A136IXE2 (Uncharacterized protein); A0A136IYF3 (ABC-2 type transporter-domain-containing protein); A0A136IYI9 (ABC-2 type transporter-domain-containing protein); A0A136J071 (P-loop containing nucleoside triphosphate hydrolase protein); A0A136J076 (Uncharacterized protein); A0A136J291 (Alpha/beta hydrolase fold-1); A0A136J2N6 (P-loop containing nucleoside triphosphate hydrolase protein); A0A136J2Q5 (P-loop containing nucleoside triphosphate hydrolase protein); A0A136J3P7 (Uncharacterized protein); A0A136J4C5 (Uncharacterized protein); A0A136J611 (Uncharacterized protein); A0A136J8C8 (ABC transporter type 1, transmembrane domain-containing protein); A0A136JAY8 (ABC transporter); A0A136JBQ1 (Uncharacterized protein); A0A136JCF9 (Nickel/cobalt efflux system); A0A136JCY7 (ABC transporter); A0A136JG09 (Uncharacterized protein); A0A136JG75 (ABC transporter type 1, transmembrane domain-containing protein); A0A136JGF6 (P-loop containing nucleoside triphosphate hydrolase protein); A0A136JHM9 (Uncharacterized protein); A0A136JI40 (Uncharacterized protein); A0A136JJK8 (Putative ABC multidrug transporter)
ABC-family proteins mediated transport, and Arsenite transmembrane transporter activity: A0A136IJV8 (ABC transporter type 1, transmembrane domain-containing protein); A0A136IKH4 (Uncharacterized protein); A0A136IKY2 (Putative ABC transporter); A0A136ILD7 (P-loop containing nucleoside triphosphate hydrolase protein); A0A136IM74 (Family 93 glycoside hydrolase); A0A136IMV1 (Sodium bile acid symporter family-domain-containing protein); A0A136ING9 (Uncharacterized protein); A0A136INS6 (Uncharacterized protein); A0A136IQA1 (ABC transporter); A0A136IQV0 (Zn(2)-C6 fungal-type domain-containing protein); A0A136IRE9 (Sodium bile acid symporter family-domain-containing protein); A0A136ISE8 (Uncharacterized protein); A0A136ISH0 (P-loop containing nucleoside triphosphate hydrolase protein); A0A136ISY0 (Alpha/beta hydrolase fold-1); A0A136ITD3 (Zn(2)-C6 fungal-type domain-containing protein); A0A136ITF1 (Putative ABC transporter); A0A136IUR1 (Uncharacterized protein); A0A136IUY3 (ABC2_membrane domain-containing protein); A0A136IVA1 (P-loop containing nucleoside triphosphate hydrolase protein); A0A136IVF5 (ABC transporter domain-containing protein); A0A136IXE2 (Uncharacterized protein); A0A136J076 (Uncharacterized protein); A0A136J291 (Alpha/beta hydrolase fold-1); A0A136J2N6 (P-loop containing nucleoside triphosphate hydrolase protein); A0A136J2Q5 (P-loop containing nucleoside triphosphate hydrolase protein); A0A136J3P7 (Uncharacterized protein); A0A136J4C5 (Uncharacterized protein); A0A136J611 (Uncharacterized protein); A0A136J8C8 (ABC transporter type 1, transmembrane domain-containing protein); A0A136JAY8 (ABC transporter); A0A136JBQ1 (Uncharacterized protein); A0A136JCF9 (Nickel/cobalt efflux system); A0A136JCY7 (ABC transporter); A0A136JG09 (Uncharacterized protein); A0A136JG75 (ABC transporter type 1, transmembrane domain-containing protein); A0A136JGF6 (P-loop containing nucleoside triphosphate hydrolase protein); A0A136JHM9 (Uncharacterized protein); A0A136JJK8 (Putative ABC multidrug transporter)
ABC-family proteins mediated transport: A0A136IJV8 (ABC transporter type 1, transmembrane domain-containing protein); A0A136IKH4 (Uncharacterized protein); A0A136IKY2 (Putative ABC transporter); A0A136IM74 (Family 93 glycoside hydrolase); A0A136INS6 (Uncharacterized protein); A0A136IQA1 (ABC transporter); A0A136IQV0 (Zn(2)-C6 fungal-type domain-containing protein); A0A136ISE8 (Uncharacterized protein); A0A136ISH0 (P-loop containing nucleoside triphosphate hydrolase protein); A0A136ISY0 (Alpha/beta hydrolase fold-1); A0A136ITD3 (Zn(2)-C6 fungal-type domain-containing protein); A0A136ITF1 (Putative ABC transporter); A0A136IUY3 (ABC2_membrane domain-containing protein); A0A136IVF5 (ABC transporter domain-containing protein); A0A136IXE2 (Uncharacterized protein); A0A136J076 (Uncharacterized protein); A0A136J291 (Alpha/beta hydrolase fold-1); A0A136J2N6 (P-loop containing nucleoside triphosphate hydrolase protein); A0A136J2Q5 (P-loop containing nucleoside triphosphate hydrolase protein); A0A136J3P7 (Uncharacterized protein); A0A136J8C8 (ABC transporter type 1, transmembrane domain-containing protein); A0A136JAY8 (ABC transporter); A0A136JBQ1 (Uncharacterized protein); A0A136JCF9 (Nickel/cobalt efflux system); A0A136JG09 (Uncharacterized protein); A0A136JGF6 (P-loop containing nucleoside triphosphate hydrolase protein); A0A136JHM9 (Uncharacterized protein)
ABC-family proteins mediated transport: A0A136IJV8 (ABC transporter type 1, transmembrane domain-containing protein); A0A136IKH4 (Uncharacterized protein); A0A136IKY2 (Putative ABC transporter); A0A136IQA1 (ABC transporter); A0A136IQV0 (Zn(2)-C6 fungal-type domain-containing protein); A0A136ISE8 (Uncharacterized protein); A0A136ISH0 (P-loop containing nucleoside triphosphate hydrolase protein); A0A136ISY0 (Alpha/beta hydrolase fold-1); A0A136ITD3 (Zn(2)-C6 fungal-type domain-containing protein); A0A136ITF1 (Putative ABC transporter); A0A136IUY3 (ABC2_membrane domain-containing protein); A0A136IVF5 (ABC transporter domain-containing protein); A0A136IXE2 (Uncharacterized protein); A0A136J2N6 (P-loop containing nucleoside triphosphate hydrolase protein); A0A136J2Q5 (P-loop containing nucleoside triphosphate hydrolase protein); A0A136J3P7 (Uncharacterized protein); A0A136J8C8 (ABC transporter type 1, transmembrane domain-containing protein); A0A136JCF9 (Nickel/cobalt efflux system); A0A136JGF6 (P-loop containing nucleoside triphosphate hydrolase protein); A0A136JHM9 (Uncharacterized protein)
ABC transporters in lipid homeostasis, and ABC transporter type 1, transmembrane domain superfamily: A0A136IJV8 (ABC transporter type 1, transmembrane domain-containing protein); A0A136IKY2 (Putative ABC transporter); A0A136IQA1 (ABC transporter); A0A136ISH0 (P-loop containing nucleoside triphosphate hydrolase protein); A0A136ISY0 (Alpha/beta hydrolase fold-1); A0A136ITF1 (Putative ABC transporter); A0A136IUY3 (ABC2_membrane domain-containing protein); A0A136IVF5 (ABC transporter domain-containing protein); A0A136IXE2 (Uncharacterized protein); A0A136J2N6 (P-loop containing nucleoside triphosphate hydrolase protein); A0A136J2Q5 (P-loop containing nucleoside triphosphate hydrolase protein); A0A136J8C8 (ABC transporter type 1, transmembrane domain-containing protein); A0A136JCF9 (Nickel/cobalt efflux system); A0A136JGF6 (P-loop containing nucleoside triphosphate hydrolase protein)
ABC transporters in lipid homeostasis, and Recycling of bile acids and salts: A0A136IJV8 (ABC transporter type 1, transmembrane domain-containing protein); A0A136ISY0 (Alpha/beta hydrolase fold-1); A0A136ITF1 (Putative ABC transporter); A0A136IXE2 (Uncharacterized protein); A0A136J8C8 (ABC transporter type 1, transmembrane domain-containing protein)
Type 1 protein exporter, and ABC transporters in lipid homeostasis: A0A136IQA1 (ABC transporter); A0A136ISH0 (P-loop containing nucleoside triphosphate hydrolase protein); A0A136IUY3 (ABC2_membrane domain-containing protein); A0A136IVF5 (ABC transporter domain-containing protein); A0A136J2Q5 (P-loop containing nucleoside triphosphate hydrolase protein); A0A136JCF9 (Nickel/cobalt efflux system); A0A136JGF6 (P-loop containing nucleoside triphosphate hydrolase protein)
Mixed, incl. ABC transporter A, and Recycling of bile acids and salts: A0A136IM74 (Family 93 glycoside hydrolase); A0A136INS6 (Uncharacterized protein); A0A136J076 (Uncharacterized protein); A0A136J291 (Alpha/beta hydrolase fold-1); A0A136JAY8 (ABC transporter); A0A136JBQ1 (Uncharacterized protein); A0A136JG09 (Uncharacterized protein)
Arsenite transmembrane transporter activity, and ABC transporter C family, six-transmembrane helical domain 2: A0A136ILD7 (P-loop containing nucleoside triphosphate hydrolase protein); A0A136IMV1 (Sodium bile acid symporter family-domain-containing protein); A0A136ING9 (Uncharacterized protein); A0A136IRE9 (Sodium bile acid symporter family-domain-containing protein); A0A136IUR1 (Uncharacterized protein); A0A136IVA1 (P-loop containing nucleoside triphosphate hydrolase protein); A0A136J4C5 (Uncharacterized protein); A0A136J611 (Uncharacterized protein); A0A136JCY7 (ABC transporter); A0A136JG75 (ABC transporter type 1, transmembrane domain-containing protein); A0A136JJK8 (Putative ABC multidrug transporter)
ABC transporter C family, six-transmembrane helical domain 1, and Sodium Bile acid symporter family: A0A136ILD7 (P-loop containing nucleoside triphosphate hydrolase protein); A0A136IRE9 (Sodium bile acid symporter family-domain-containing protein); A0A136J611 (Uncharacterized protein); A0A136JG75 (ABC transporter type 1, transmembrane domain-containing protein); A0A136JJK8 (Putative ABC multidrug transporter)
Fungal-type protein kinase, and CDR ABC transporter: A0A136IIZ0 (Uncharacterized protein); A0A136IKB4 (Uncharacterized protein); A0A136IKC3 (Pkinase_fungal domain-containing protein); A0A136IL57 (Pkinase_fungal domain-containing protein); A0A136IL73 (Pkinase_fungal domain-containing protein); A0A136ILS1 (Pkinase_fungal domain-containing protein); A0A136INI4 (Intradiol ring-cleavage dioxygenase); A0A136IQH1 (ABC-2 type transporter-domain-containing protein); A0A136IR32 (Brefeldin A resistance protein); A0A136IYF3 (ABC-2 type transporter-domain-containing protein); A0A136J071 (P-loop containing nucleoside triphosphate hydrolase protein)
Mixed, incl. Dioxygenase, and Fungal-type protein kinase: A0A136IIZ0 (Uncharacterized protein); A0A136IKB4 (Uncharacterized protein); A0A136IL73 (Pkinase_fungal domain-containing protein); A0A136INI4 (Intradiol ring-cleavage dioxygenase); A0A136IQH1 (ABC-2 type transporter-domain-containing protein)
DNA photolyase, and F-box domain: A0A136IYQ1 (F-box domain-containing protein); A0A136JAF0 (DNA photolyase, FAD-binding/Cryptochrome); A0A136JHK1 (Uncharacterized protein); A0A136JK46 (Deoxyribodipyrimidine photo-lyase); A0A136JKL6 (DNA photolyase)
Mixed, incl. N-terminal domain on NACHT_NTPase and P-loop NTPases, and Arabitol metabolic process: A0A136IIB8 (ANK_REP_REGION domain-containing protein); A0A136IJG8 (ANK_REP_REGION domain-containing protein); A0A136IMM7 (D-arabinitol 2-dehydrogenase); A0A136IN48 (PNP_UDP_1 domain-containing protein); A0A136IYM3 (Ankyrin repeat-containing domain protein); A0A136J9S3 (Uncharacterized protein)
Proton-transporting two-sector ATPase complex, and Cellular potassium ion homeostasis: A0A136ILD5 (Potassium transport protein); A0A136ILI5 (NAD binding domain of 6-phosphogluconate dehydrogenase-domain-containi); A0A136ILJ7 (ATPase, V0 complex, subunit E1/e2); A0A136IN01 (Uncharacterized protein); A0A136IP59 (Potassium transport protein); A0A136IPQ2 (Uncharacterized protein); A0A136IQ18 (Uncharacterized protein); A0A136IQK0 (Potassium transport protein); A0A136IR23 (Uncharacterized protein); A0A136IS88 (Uncharacterized protein); A0A136ISM6 (Putative alpha/beta fold family hydrolase); A0A136ITJ5 (NAD_binding_2 domain-containing protein); A0A136ITM6 (Uncharacterized protein); A0A136ITU5 (Uncharacterized protein); A0A136IVY2 (Inorganic pyrophosphatase); A0A136IWC6 (V-type proton ATPase subunit C); A0A136IXL0 (V-type proton ATPase subunit a); A0A136IYH5 (Cation transport protein-domain-containing protein); A0A136IZ55 (Uncharacterized protein); A0A136IZC3 (H+-transporting two-sector ATPase lipid-binding protein); A0A136IZU0 (Endoplasmic reticulum-based factor for assembly of V-ATPase-domain-con); A0A136J1J7 (V-type proton ATPase proteolipid subunit); A0A136J1J9 (Amidohydro-rel domain-containing protein); A0A136J2E9 (Mitochondrial ATP synthase g subunit-domain-containing protein); A0A136J2P7 (ATP synthase subunit gamma); A0A136J2T5 (ATP synthase subunit alpha); A0A136J3C8 (ATP synthase complex subunit H-domain-containing protein); VMA21 (Vacuolar ATPase assembly integral membrane protein VMA21); A0A136J426 (ATP synthase subunit E); A0A136J4D3 (Inorganic pyrophosphatase); A0A136J4G9 (V-type proton ATPase subunit G); A0A136J525 (Uncharacterized protein); A0A136J530 (V-type proton ATPase subunit F); A0A136J531 (ATP synthase subunit 4); A0A136J5N3 (ATP synthase subunit C-domain-containing protein); A0A136J5N8 (V-type proton ATPase subunit H); A0A136J6A9 (V-type ATPase); A0A136J876 (PLU-1-like protein-domain-containing protein); A0A136J972 (Putative mitochondrial F1F0 ATP synthase subunit Atp18); A0A136J9T7 (V-type proton ATPase proteolipid subunit); A0A136JA64 (ATP synthase subunit d, mitochondrial); A0A136JA74 (ATP synthase subunit); A0A136JAZ2 (Putative ATP synthase delta chain); A0A136JBA3 (Potassium transport protein); A0A136JC81 (V-type proton ATPase proteolipid subunit); A0A136JCJ9 (Uncharacterized protein); A0A136JDJ6 (Mitochondrial F1-F0 ATP synthase subunit F of fungi-domain-containing ); A0A136JDN1 (ATP synthase subunit D); A0A136JEV5 (Uncharacterized protein); A0A136JEY3 (Uncharacterized protein); A0A136JF57 (PWWP domain-containing protein); A0A136JH29 (V-type proton ATPase subunit); A0A136JHA8 (Mitochondrial ATP synthase epsilon chain-domain-containing protein); A0A136JHJ7 (ATP synthase subunit beta); A0A136JIG3 (Uncharacterized protein); A0A136JIL1 (Plasma membrane ATPase); A0A136JJ27 (ATP synthase subunit 5); A0A136JJN9 (Vacuolar proton pump subunit B); A0A136JK34 (Emopamil binding protein-domain-containing protein); A0A136JKN8 (Uncharacterized protein)
